A KEGG organism pathway
Organism: Microtus oregoni (creeping vole) (Eukaryotes > Animals > Mammals > Rodents)
The steps and any description are KEGG's general ones. This genome's genes are matched to them by orthology.

[Interactions and regulation (reference wiring, genes placed by orthology)]
Mfng group (Mfng, 121444099 [FNG], 121444594 [FNG], 121446582 [FNG], 121464623 [FNG]) activates and inhibits Notch1 group (Notch1, Notch2, Notch3, Notch4).
Notch1 group activates Dtx1 group (Dtx1, Dtx2, Dtx4, Dtx3, Dtx3l, 121462056 [DTX], 121462061 [DTX]).
Notch1 group is linked to Rbpjl group (Rbpjl, Rbpj, 121441557 [RBPSUH], 121441558 [RBPSUH]) via Notch intracellular domain.
Rbpjl group induces expression of Hes1/121443593 [HES5]/121448633 [HES5], Ptcra, Heyl group (Heyl, Hey2, Hey1, 121466688 [HEY]) and Nrarp.
Rbpjl group binds Snw1.
Dll3/Dll4/Dll1 activates Notch1 group.
Jag1/Jag2 activates and inhibits Notch1 group.
Adam17/121438902 [ADAM17] activates Notch1 group.
Numbl/Numb inhibits Notch1 group.
Itch inhibits Notch1 group by ubiquitination.
The complex of 121437923 [APH1] + Psen1/Psen2 + Psenen + Ncstn activates Notch1 group.
The complex of Crebbp group (Crebbp, Kat2a, Kat2b, 121461086 [EP300]) + Maml2/Maml3/Maml1 activates Rbpjl group.
Dvl2 group (Dvl2, Dvl3, 121443553 [DVL], 121448306 [DVL]) inhibits Notch1 group.
Spen inhibits Rbpjl group.
The complex of Hdac1 group (Hdac1, Hdac2, 121438918 [HDAC1_2], 121443315 [HDAC1_2], 121443415 [HDAC1_2]) + Ctbp2/121436540 [CTBP]/121459688 [CTBP] inhibits Rbpjl group.
Hes1 inhibits Rbpjl group.
The complex of Hdac1 group + Tle1 group (Tle1, Tle7, Tle4, Tle2, Tle6, Tle3) inhibits Rbpjl group.
The complex of Hdac1 group + Ncor2 inhibits Rbpjl group.
Nrarp inhibits Rbpjl group.
Atxn1/Atxn1l inhibits Rbpjl group.

[Genes]
121443553: segment polarity protein dishevelled homolog DVL-1 isoform X1 [K02353]
121448306: segment polarity protein dishevelled homolog DVL-1 isoform X1 [K02353]
Dvl2 (121456540): segment polarity protein dishevelled homolog DVL-2 [K02353]
Dvl3 (121464917): segment polarity protein dishevelled homolog DVL-3 isoform X1 [K02353]
Notch1 (121462673): neurogenic locus notch homolog protein 1 [K02599]
121436540: C-terminal-binding protein 1 isoform X1 [K04496; EC 1.1.1.428]
Ctbp2 (121457925): C-terminal-binding protein 2 isoform X1 [K04496; EC 1.1.1.428]
121459688: C-terminal-binding protein 1 isoform X1 [K04496; EC 1.1.1.428]
Tle1 (121433776): groucho [K04497]
Tle7 (121447334): groucho [K04497]
Tle4 (121453882): groucho [K04497]
Tle2 (121459236): groucho [K04497]
Tle6 (121459708): groucho [K04497]
Tle3 (121466020): groucho [K04497]
121461086: histone acetyltransferase p300 [K04498; EC 2.3.1.48]
Crebbp (121463856): CREB-binding protein isoform X1 [K04498; EC 2.3.1.48]
Psen1 (121452267): presenilin-1 [K04505; EC 3.4.23.-]
Psen2 (121435835): presenilin 2 [K04522; EC 3.4.23.-]
Itch (121460097): E3 ubiquitin-protein ligase Itchy homolog [K05632; EC 2.3.2.26]
121444099: beta-1,3-N-acetylglucosaminyltransferase radical fringe [K05948; EC 2.4.1.222]
121444594: beta-1,3-N-acetylglucosaminyltransferase radical fringe isoform X1 [K05948; EC 2.4.1.222]
121446582: beta-1,3-N-acetylglucosaminyltransferase lunatic fringe isoform X1 [K05948; EC 2.4.1.222]
Mfng (121461287): beta-1,3-N-acetylglucosaminyltransferase manic fringe [K05948; EC 2.4.1.222]
121464623: beta-1,3-N-acetylglucosaminyltransferase lunatic fringe isoform X1 [K05948; EC 2.4.1.222]
Dll3 (121449737): delta [K06051]
Dll4 (121465884): delta [K06051]
Dll1 (121466301): delta [K06051]
Jag1 (121460325): protein jagged-1 [K06052]
121441557: recombining binding protein suppressor of hairless-like isoform X1 [K06053]
121441558: recombining binding protein suppressor of hairless-like isoform X1 [K06053]
Rbpjl (121460095): recombining binding protein suppressor of hairless-like protein [K06053]
Rbpj (121460739): recombining binding protein suppressor of hairless isoform X1 [K06053]
Hes1 (121445176): transcription factor HES-1 [K06054]
121443593: transcription factor HES-5 [K06055]
121448633: transcription factor HES-5 [K06055]
Ptcra (121450416): pre T-cell antigen receptor alpha [K06056]
Numbl (121449595): numb-like protein isoform X1 [K06057]
Numb (121452133): protein numb homolog isoform X1 [K06057]
Dtx1 (121445959): deltex [K06058; EC 2.3.2.27]
Dtx2 (121446434): deltex [K06058; EC 2.3.2.27]
Dtx4 (121454584): deltex [K06058; EC 2.3.2.27]
Dtx3 (121456556): deltex [K06058; EC 2.3.2.27]
Dtx3l (121461897): deltex [K06058; EC 2.3.2.27]
121462056: deltex [K06058; EC 2.3.2.27]
121462061: deltex [K06058; EC 2.3.2.27]
Adam17 (121432399): disintegrin and metalloproteinase domain-containing protein 17 isoform X1 [K06059; EC 3.4.24.86]
121438902: disintegrin and metalloproteinase domain-containing protein 17-like isoform X1 [K06059; EC 3.4.24.86]
Maml2 (121451640): mastermind-like protein 2 [K06061]
Maml3 (121452813): mastermind-like protein 3 [K06061]
Maml1 (121456667): mastermind-like protein 1 [K06061]
Kat2a (121442503): histone acetyltransferase KAT2A isoform X1 [K06062; EC 2.3.1.48]
Kat2b (121450516): histone acetyltransferase KAT2B isoform X1 [K06062; EC 2.3.1.48]
Snw1 (121452286): SNW domain-containing protein 1 [K06063]
Ncor2 (121446625): nuclear receptor co-repressor 2 [K06065]
121438918: LOW QUALITY PROTEIN: histone deacetylase 1-like [K06067; EC 3.5.1.98]
121443315: LOW QUALITY PROTEIN: histone deacetylase 1-like [K06067; EC 3.5.1.98]
121443415: LOW QUALITY PROTEIN: histone deacetylase 1-like [K06067; EC 3.5.1.98]
Hdac1 (121448269): histone deacetylase 1 [K06067; EC 3.5.1.98]
Hdac2 (121449324): histone deacetylase 2 [K06067; EC 3.5.1.98]
Psenen (121449401): presenilin enhancer 2 [K06170]
Ncstn (121441990): nicastrin [K06171]
121437923: gamma-secretase subunit APH-1A-like [K06172]
Heyl (121448617): hairy/enhancer-of-split related with YRPW motif-like protein [K09091]
Hey2 (121449520): hairy/enhancer-of-split related with YRPW motif protein 2 isoform X1 [K09091]
Hey1 (121458205): hairy/enhancer-of-split related with YRPW motif protein 1 [K09091]
121466688: hairy/enhancer-of-split related with YRPW motif protein 1 [K09091]
Notch2 (121437905): neurogenic locus notch homolog protein 2 [K20994]
Notch3 (121432424): neurogenic locus notch homolog protein 3 [K20995]
Notch4 (121435218): neurogenic locus notch homolog protein 4 [K20996]
Jag2 (121434418): jagged-2 [K21635]
Atxn1 (121434029): ataxin-1 [K23616]
Atxn1l (121446919): ataxin-1 [K23616]
Spen (121448059): Msx2-interacting protein [K25100]
Nrarp (121462499): Notch-regulated ankyrin repeat-containing protein [K26480]

Name of this pathway: Notch signaling pathway - Microtus oregoni (creeping vole)
KEGG pathway morg04330
Class: Environmental Information Processing > Signal transduction
